# Cell wall organisation > cutin and suberin > cuticular lipid formation > acyl-reduction pathway

Organism: Vaccinium macrocarpon
Source: MapMan bin assignment (PLAZA 5.0)

Cell wall organisation > cutin and suberin > cuticular lipid formation > acyl-reduction pathway > fatty acyl CoA reductase (6):
- vmacro14371
- vmacro01637
- vmacro03303
- vmacro06171
- vmacro03299
- vmacro14368

Identifier: 21.9.1.6
Parent bin: Cell wall organisation > cutin and suberin > cuticular lipid formation
Child terms with annotated genes: Cell wall organisation > cutin and suberin > cuticular lipid formation > acyl-reduction pathway > fatty acyl CoA reductase (6)
